Organism: Vallitalea pronyensis. Proteins placed by automatic annotation (unreviewed entries).

Sub-pathway: selenocysteinyl-tRNA(Sec) from L-seryl-tRNA(Sec) (bacterial route)
Step 1 of 1: L-seryl-tRNA(Sec) selenium transferase (EC 2.9.1.1). Genes: selA (HZI73_19195, A0A8J8MMN8)
  L-seryl-tRNA(Sec) + selenophosphate + H(+) = L-selenocysteinyl-tRNA(Sec) + phosphate [RHEA:22728]

Pathway: selenocysteinyl-tRNA(Sec) biosynthesis (aminoacyl-trna biosynthesis) in Vallitalea pronyensis.
